Disease: Familial Thoracic Aortic Aneurysm 11
Species: Mus musculus
Database: Rat Genome Database disease ontology annotations
Identifier: DOID:9005838
Synonyms: AAT11
Parent terms: is a thoracic aortic aneurysm
Evidence codes: ISO sequence orthology

Genes annotated directly (1):
- Foxe3 (forkhead box E3): ISO from OMIM
